Pathway: Endocytosis - Hylobates moloch (silvery gibbon)
KEGG pathway hmh04144
Organism: Hylobates moloch (silvery gibbon) (Eukaryotes > Animals > Mammals > Primates)
The steps and any description are KEGG's general ones. This genome's genes are matched to them by orthology.
Class: Cellular Processes > Transport and catabolism

Endocytosis is a mechanism for cells to remove ligands, nutrients, and plasma membrane (PM) proteins, and lipids from the cell surface, bringing them into the cell interior. Transmembrane proteins entering through clathrin-dependent endocytosis (CDE) have sequences in their cytoplasmic domains that bind to the APs (adaptor-related protein complexes) and enable their rapid removal from the PM. In addition to APs and clathrin, there are numerous accessory proteins including dynamin. Depending on the various proteins that enter the endosome membrane, these cargoes are sorted to distinct destinations. Some cargoes, such as nutrient receptors, are recycled back to the PM. Ubiquitylated membrane proteins, such as activated growth-factor receptors, are sorted into intraluminal vesicles and eventually end up in the lysosome lumen via multivesicular endosomes (MVEs). There are distinct mechanisms of clathrin-independent endocytosis (CIE) depending upon the cargo and the cell type.

## Interactions and regulation (reference wiring, genes placed by orthology)
* TGFBR1/TGFBR2 phosphorylates SMAD2/SMAD3.
* The complex of SH3KBP1 + SH3GL2 group (SH3GL2, SH3GL3, SH3GL1, SH3GLB1, SH3GLB2) + CBL/CBLB/CBLC binds EGFR group (EGFR, PDGFRA, FGFR2, FGFR3, FGFR4, IGF1R).
* The complex of EPN3/EPN1/EPN2 + EPS15/EPS15L1/116473268 [EPS15] binds EGFR group.
* The complex of CLTA group (CLTA, CLTB, CLTCL1, CLTC) + AP2A1 group (AP2A1, AP2B1, AP2M1, 116463885 [AP2A], 116463889 [AP2A], 116471978 [AP2B1], 116811353 [AP2B1], 116478300 [AP2S1]) binds EHD2.
* CBL group (CBL, CBLB, CBLC, NEDD4, NEDD4L, MDM2, TRAF6, RNF41, ITCH, SMURF2, SMURF1, WWP1) ubiquitinates EGFR group.
* The complex of LDLRAP1 + DAB2 binds LDLR.
* The complex of GRK7 group (GRK7, GRK1, GRK3, GRK2, GRK4, GRK6, GRK5) + ARRB2/ARRB1 phosphorylates CCR5 group (CCR5, CXCR1, CXCR2, CXCR4, 116810665 [CXCR1]).
* RHOA/116469279 [RHOA] binds IL2RA/IL2RB/IL2RG.
* SRC phosphorylates CAV1/CAV2/CAV3.
* EHD3 binds RBSN.
* RBSN binds RAB4A and EHD1.
* RAB4A binds RUFY1/RUFY2/116480858 [RUFY1_2].
* EHD1 binds RAB11FIP1/RAB11FIP2/RAB11FIP5.
* RAB11FIP1/RAB11FIP2/RAB11FIP5 binds RAB11A/RAB11B.
* VPS45 binds RBSN.
* CHMP5 binds VPS4B/VPS4A.
* VPS4B/VPS4A binds VTA1.
* CHMP7 binds CHMP4B group (CHMP4B, CHMP4A, CHMP4C, 116484636 [CHMP4A_B]).
* CHMP4B group binds PDCD6IP.
* CHMP1B/CHMP1A binds the complex of VPS4B/VPS4A + VTA1 and CHMP2A/CHMP2B.
* HGS binds STAM/STAM2.
* MVB12B/MVB12A binds PDCD6IP.

## Genes
* ZFYVE27 (116456262): protrudin isoform X1 [K19368]
* 116456618: ADP-ribosylation factor 3-like [K07938]
* DAB2 (116456630): disabled homolog 2 [K12475]
* FGFR3 (116456707): fibroblast growth factor receptor 3 isoform X5 [K05094; EC 2.7.10.1]
* GRK4 (116457082): G protein-coupled receptor kinase 4 isoform X5 [K08291; EC 2.7.11.16]
* RAB4A (116457238): ras-related protein Rab-4A isoform X1 [K07879]
* ARPC5 (116457293): actin-related protein 2/3 complex subunit 5 [K05754]
* DNAJC6 (116458012): putative tyrosine-protein phosphatase auxilin isoform X2 [K09526]
* ZFYVE9 (116458061): zinc finger FYVE domain-containing protein 9 isoform X1 [K04679]
* ARF1 (116458098): ADP-ribosylation factor 1 [K07937]
* RABEP1 (116458603): rab GTPase-binding effector protein 1 [K12480]
* CYTH4 (116458620): cytohesin-4 isoform X1 [K18441]
* ACAP1 (116458627): arf-GAP with coiled-coil, ANK repeat and PH domain-containing protein 1 isoform X1 [K12489]
* CLTCL1 (116458692): clathrin heavy chain 2 isoform X3 [K04646]
* IL2RB (116458708): interleukin-2 receptor subunit beta [K05069]
* CHMP5 (116458782): charged multivesicular body protein 5 [K12198]
* VPS26A (116458816): vacuolar protein sorting-associated protein 26A isoform X1 [K18466]
* SH3GL2 (116458931): endophilin-A1 isoform X1 [K11247]
* PLD2 (116459068): phospholipase D2 [K01115; EC 3.1.4.4]
* ARRB2 (116459229): beta-arrestin-2 isoform X1 [K04439]
* ARFGAP3 (116459234): ADP-ribosylation factor GTPase-activating protein 3 isoform X2 [K12493]
* GRK3 (116459253): beta-adrenergic receptor kinase 2 isoform X1 [K00910; EC 2.7.11.15]
* SMURF2 (116459283): E3 ubiquitin-protein ligase SMURF2 isoform X1 [K04678; EC 2.3.2.26]
* PIP5K1B (116459424): phosphatidylinositol 4-phosphate 5-kinase type-1 beta [K00889; EC 2.7.1.68]
* 116459773: saoe class I histocompatibility antigen, A alpha chain-like [K06751]
* 116460053: patr class I histocompatibility antigen, A-126 alpha chain [K06751]
* 116460055: patr class I histocompatibility antigen, alpha chain E isoform X1 [K06751]
* 116460058: patr class I histocompatibility antigen, CH28 alpha chain [K06751]
* 116460103: class I histocompatibility antigen, Gogo-B*0102 alpha chain isoform X1 [K06751]
* 116460204: phosphatidylinositol 4-phosphate 5-kinase type-1 alpha-like [K00889; EC 2.7.1.68]
* HSPA1B (116460285): heat shock 70 kDa protein 1B [K03283]
* HSPA1A (116460286): heat shock 70 kDa protein 1A [K03283]
* HSPA1L (116460287): heat shock 70 kDa protein 1-like [K03283]
* ITCH (116460777): E3 ubiquitin-protein ligase Itchy homolog [K05632; EC 2.3.2.26]
* ARFGAP1 (116460816): ADP-ribosylation factor GTPase-activating protein 1 isoform X1 [K12492]
* ARFGEF2 (116460937): brefeldin A-inhibited guanine nucleotide-exchange protein 2 isoform X1 [K18442]
* CHMP4B (116461005): charged multivesicular body protein 4b [K12194]
* WASHC2C (116461011): WASH complex subunit 2C isoform X1 [K18462]
* SRC (116461023): proto-oncogene tyrosine-protein kinase Src isoform X1 [K05704; EC 2.7.10.2]
* PARD6B (116461132): partitioning defective 6 homolog beta [K06093]
* SNX5 (116461458): sorting nexin-5 isoform X1 [K17920]
* GRK7 (116461675): rhodopsin kinase GRK7 [K00909; EC 2.7.11.14]
* RAB11FIP1 (116461722): rab11 family-interacting protein 1 isoform X1 [K12484]
* PARD3 (116461752): partitioning defective 3 homolog isoform X1 [K04237]
* KIF5B (116461914): kinesin-1 heavy chain isoform X1 [K10396; EC 5.6.1.3]
* CHMP7 (116461957): charged multivesicular body protein 7 isoform X1 [K15053]
* ARF3 (116462015): ADP-ribosylation factor 3 [K07938]
* RAB11FIP3 (116462687): rab11 family-interacting protein 3 isoform X1 [K12485]
* BIN1 (116462851): myc box-dependent-interacting protein 1 isoform X1 [K12562]
* CXCR4 (116462920): C-X-C chemokine receptor type 4 isoform X1 [K04189]
* KIF5C (116462985): kinesin heavy chain [K10396; EC 5.6.1.3]
* ACTR3 (116462994): actin-related protein 3 [K18584]
* 116463276: ras-related protein Rab-22A [K07891]
* 116463358: ras-related protein Rab-22A [K07891]
* 116463738: arf-GAP with Rho-GAP domain, ANK repeat and PH domain-containing protein 2 isoform X1 [K18440]
* 116463743: arf-GAP with Rho-GAP domain, ANK repeat and PH domain-containing protein 2-like isoform X1 [K18440]
* 116463885: AP-2 complex subunit alpha-2 isoform X1 [K11824]
* 116463889: AP-2 complex subunit alpha-2-like isoform X1 [K11824]
* 116464301: arf-GAP with GTPase, ANK repeat and PH domain-containing protein 11 isoform X1 [K12491]
* IL2RG (116464897): cytokine receptor common subunit gamma [K05070]
* 116464951: actin-related protein 2/3 complex subunit 3-like [K05756]
* 116464980: vacuolar protein sorting-associated protein 28 homolog [K12184]
* 116465013: vacuolar protein sorting-associated protein 28 homolog [K12184]
* GRK1 (116466524): rhodopsin kinase GRK1 [K00909; EC 2.7.11.14]
* HRAS (116466571): GTPase HRas isoform X3 [K02833]
* CAV3 (116466693): caveolin-3 [K12959]
* ARPC4 (116466724): actin-related protein 2/3 complex subunit 4 isoform X1 [K05755]
* IQSEC1 (116466758): IQ motif and SEC7 domain-containing protein 1 isoform X6 [K12495]
* RBSN (116466777): rabenosyn-5 isoform X1 [K12481]
* RAB7A (116466799): ras-related protein Rab-7a [K07897; EC 3.6.5.2]
* SNX4 (116466832): sorting nexin-4 isoform X1 [K17919]
* CBLB (116466990): E3 ubiquitin-protein ligase CBL-B isoform X2 [K22517; EC 2.3.2.27]
* CHMP2B (116467055): charged multivesicular body protein 2b [K12192]
* SPART (116467083): spartin [K19366]
* IL2RA (116467163): interleukin-2 receptor subunit alpha isoform X1 [K05068]
* VPS36 (116467320): vacuolar protein-sorting-associated protein 36 isoform X6 [K12190]
* PDGFRA (116467343): platelet-derived growth factor receptor alpha [K04363; EC 2.7.10.1]
* PARD6G (116468440): partitioning defective 6 homolog gamma [K06093]
* VPS4B (116468491): vacuolar protein sorting-associated protein 4B [K12196]
* NEDD4L (116468516): E3 ubiquitin-protein ligase NEDD4-like isoform X1 [K13305; EC 2.3.2.26]
* SMAD2 (116468563): mothers against decapentaplegic homolog 2 isoform X1 [K04500]
* RAB31 (116468747): ras-related protein Rab-31 [K07891]
* CHMP1B (116468760): charged multivesicular body protein 1b [K12197]
* VPS37C (116468849): vacuolar protein sorting-associated protein 37C [K12185]
* EHD1 (116468971): EH domain-containing protein 1 [K12483]
* SNX32 (116469020): sorting nexin-32 isoform X1 [K17920]
* GRK2 (116469070): beta-adrenergic receptor kinase 1 [K00910; EC 2.7.11.15]
* SMAP1 (116469156): stromal membrane-associated protein 1 isoform X2 [K12486]
* ARF4 (116469187): ADP-ribosylation factor 4 [K07939]
* 116469279: transforming protein RhoA-like [K04513]
* PIP5K1A (116469450): phosphatidylinositol 4-phosphate 5-kinase type-1 alpha isoform X1 [K00889; EC 2.7.1.68]
* VPS45 (116469497): vacuolar protein sorting-associated protein 45 isoform X2 [K12479]
* CAPZA1 (116469601): F-actin-capping protein subunit alpha-1 [K10364]
* SH3GLB1 (116469815): endophilin-B1 isoform X1 [K11248]
* SNX3 (116470630): sorting nexin-3 isoform X1 [K17918]
* CHMP1A (116470687): charged multivesicular body protein 1a isoform X2 [K12197]
* SNX2 (116470888): sorting nexin-2 [K17917]
* ZFYVE16 (116471055): zinc finger FYVE domain-containing protein 16 [K04679]
* PARD6A (116471395): partitioning defective 6 homolog alpha isoform X1 [K06093]
* VPS4A (116471438): vacuolar protein sorting-associated protein 4A isoform X1 [K12196]
* IST1 (116471465): IST1 homolog isoform X1 [K19476]
* PSD2 (116471582): PH and SEC7 domain-containing protein 2 isoform X1 [K12494]
* ARAP3 (116471641): arf-GAP with Rho-GAP domain, ANK repeat and PH domain-containing protein 3 [K12490]
* GRK6 (116471889): G protein-coupled receptor kinase 6 isoform X1 [K08291; EC 2.7.11.16]
* FGFR4 (116471901): fibroblast growth factor receptor 4 [K05095; EC 2.7.10.1]
* CLTB (116471914): clathrin light chain B isoform X1 [K04645]
* RUFY1 (116471938): RUN and FYVE domain-containing protein 1 isoform X1 [K12482]
* 116471978: LOW QUALITY PROTEIN: AP-2 complex subunit beta-like [K11825]
* CAPZA3 (116472239): F-actin-capping protein subunit alpha-3 [K10364]
* CCR5 (116472337): C-C chemokine receptor type 5 [K04180]
* WASHC1 (116472494): WASH complex subunit 1 [K18461]
* IQSEC3 (116472497): IQ motif and SEC7 domain-containing protein 3 isoform X1 [K12495]
* SMAP2 (116473011): stromal membrane-associated protein 2 isoform X2 [K12486]
* VTA1 (116473024): vacuolar protein sorting-associated protein VTA1 homolog [K12199]
* EPS15 (116473145): epidermal growth factor receptor substrate 15 isoform X3 [K12472]
* DNM3 (116473232): dynamin-3 isoform X1 [K01528; EC 3.6.5.5]
* 116473268: LOW QUALITY PROTEIN: epidermal growth factor receptor substrate 15-like [K12472]
* HSPA6 (116473328): heat shock 70 kDa protein 6 [K03283]
* RHOA (116473478): transforming protein RhoA [K04513]
* IGF2R (116473584): cation-independent mannose-6-phosphate receptor [K06564]
* PDCD6IP (116473685): programmed cell death 6-interacting protein isoform X1 [K12200]
* TGFBR2 (116473711): TGF-beta receptor type-2 isoform X1 [K04388; EC 2.7.11.30]
* RAB5A (116473751): ras-related protein Rab-5A [K07887]
* PSD3 (116473761): PH and SEC7 domain-containing protein 3 isoform X4 [K12494]
* VPS37A (116473778): vacuolar protein sorting-associated protein 37A isoform X1 [K12185]
* CLTC (116474318): clathrin heavy chain 1 [K04646]
* EPN3 (116474355): epsin-3 isoform X1 [K12471]
* AP2B1 (116474498): AP-2 complex subunit beta isoform X1 [K11825]
* RAB11FIP4 (116474536): rab11 family-interacting protein 4 isoform X1 [K12485]
* GIT1 (116474574): ARF GTPase-activating protein GIT1 isoform X1 [K05737]
* SNF8 (116474680): vacuolar-sorting protein SNF8 isoform X1 [K12188]
* WIPF2 (116474778): WAS/WASL-interacting protein family member 2 [K19475]
* RAB5C (116474856): ras-related protein Rab-5C [K07889]
* VPS25 (116474885): vacuolar protein-sorting-associated protein 25 [K12189]
* CLTA (116475086): clathrin light chain A isoform X1 [K04644]
* TGFBR1 (116475322): TGF-beta receptor type-1 isoform X1 [K04674; EC 2.7.11.30]
* MVB12B (116475468): multivesicular body subunit 12B [K12186]
* STAM (116475616): signal transducing adapter molecule 1 isoform X1 [K04705]
* ARPC5L (116475653): actin-related protein 2/3 complex subunit 5-like protein [K05754]
* PIP5KL1 (116475697): phosphatidylinositol 4-phosphate 5-kinase-like protein 1 [K13712; EC 2.7.1.68]
* DNM1 (116475712): dynamin-1 isoform X1 [K01528; EC 3.6.5.5]
* SH3GLB2 (116475742): endophilin-B2 isoform X1 [K21269]
* ARFGAP2 (116476284): ADP-ribosylation factor GTPase-activating protein 2 isoform X1 [K12493]
* TRAF6 (116476347): TNF receptor-associated factor 6 [K03175; EC 2.3.2.27]
* TSG101 (116476448): tumor susceptibility gene 101 protein [K12183]
* FOLR2 (116476636): folate receptor beta isoform X1 [K13649]
* FOLR1 (116476638): folate receptor alpha [K13649]
* FOLR3 (116476639): folate receptor gamma [K13649]
* ARAP1 (116476648): arf-GAP with Rho-GAP domain, ANK repeat and PH domain-containing protein 1 isoform X1 [K18439]
* ARRB1 (116476694): beta-arrestin-1 isoform X1 [K04439]
* 116476821: LOW QUALITY PROTEIN: actin-related protein 2/3 complex subunit 3-like [K05756]
* CBL (116477056): E3 ubiquitin-protein ligase CBL isoform X1 [K04707; EC 2.3.2.27]
* HSPA8 (116477090): heat shock cognate 71 kDa protein [K03283]
* VPS26B (116477187): vacuolar protein sorting-associated protein 26B [K18466]
* VPS37B (116477753): vacuolar protein sorting-associated protein 37B isoform X1 [K12185]
* 116477809: LOW QUALITY PROTEIN: ADP-ribosylation factor 1-like [K07937]
* RAB35 (116477837): ras-related protein Rab-35 isoform X1 [K07876]
* VPS29 (116477937): vacuolar protein sorting-associated protein 29 isoform X2 [K18467]
* GIT2 (116477955): ARF GTPase-activating protein GIT2 isoform X1 [K12487]
* WASHC4 (116478010): WASH complex subunit 4 isoform X1 [K18465]
* WASHC3 (116478041): WASH complex subunit 3 isoform X1 [K18463]
* AP2A1 (116478178): AP-2 complex subunit alpha-1 isoform X1 [K11824]
* CYTH2 (116478252): cytohesin-2 isoform X2 [K18441]
* EHD2 (116478276): EH domain-containing protein 2 [K12469]
* 116478300: AP-2 complex subunit sigma isoform X2 [K11827]
* RAB11B (116478396): ras-related protein Rab-11B [K07905]
* DNM2 (116478459): dynamin-2 isoform X2 [K23484; EC 3.6.5.5]
* LDLR (116478469): low-density lipoprotein receptor [K12473]
* RAB8A (116478633): ras-related protein Rab-8A [K07901]
* EPS15L1 (116478639): epidermal growth factor receptor substrate 15-like 1 isoform X1 [K12472]
* MVB12A (116478783): multivesicular body subunit 12A isoform X1 [K12186]
* MDM2 (116478988): E3 ubiquitin-protein ligase Mdm2 isoform X2 [K06643; EC 2.3.2.27]
* EEA1 (116479085): early endosome antigen 1 isoform X1 [K12478]
* EPN1 (116479240): epsin-1 isoform X1 [K12471]
* CHMP2A (116479322): charged multivesicular body protein 2a [K12191]
* AP2M1 (116479892): AP-2 complex subunit mu [K11826]
* ACAP2 (116479988): arf-GAP with coiled-coil, ANK repeat and PH domain-containing protein 2 isoform X1 [K12489]
* RAB10 (116480436): ras-related protein Rab-10 [K07903]
* EHD3 (116480530): EH domain-containing protein 3 [K12476]
* ASAP2 (116480534): arf-GAP with SH3 domain, ANK repeat and PH domain-containing protein 2 [K12488]
* RUFY2 (116480710): RUN and FYVE domain-containing protein 2 [K12482]
* AGAP2 (116480849): arf-GAP with GTPase, ANK repeat and PH domain-containing protein 2 isoform X2 [K17848]
* 116480858: LOW QUALITY PROTEIN: RUN and FYVE domain-containing protein 2-like [K12482]
* KIF5A (116480862): kinesin heavy chain isoform X1 [K10396; EC 5.6.1.3]
* RNF41 (116480922): E3 ubiquitin-protein ligase NRDP1 [K11981; EC 2.3.2.27]
* RAB5B (116480935): ras-related protein Rab-5B [K07888]
* PRKCI (116481235): protein kinase C iota type [K06069; EC 2.7.11.13]
* USP8 (116481435): ubiquitin carboxyl-terminal hydrolase 8 isoform X1 [K11839; EC 3.4.19.12]
* SH3GL3 (116481460): endophilin-A3 isoform X2 [K11247]
* PML (116481890): protein PML isoform X1 [K10054; EC 2.3.2.-]
* NEDD4 (116481932): E3 ubiquitin-protein ligase NEDD4 isoform X1 [K10591; EC 2.3.2.26]
* EHD4 (116481941): EH domain-containing protein 4 [K12477]
* RAB11A (116481998): ras-related protein Rab-11A [K07904]
* IGF1R (116482110): insulin-like growth factor 1 receptor isoform X4 [K05087; EC 2.7.10.1]
* SMAD3 (116482351): mothers against decapentaplegic homolog 3 isoform X2 [K23605]
* SNX1 (116482423): sorting nexin-1 isoform X3 [K17917]
* SPG21 (116482581): maspardin isoform X1 [K19367]
* FGFR2 (116482607): fibroblast growth factor receptor 2 isoform X1 [K05093; EC 2.7.10.1]
* PIP5K1C (116482888): phosphatidylinositol 4-phosphate 5-kinase type-1 gamma isoform X1 [K00889; EC 2.7.1.68]
* ACTR2 (116482913): actin-related protein 2 [K17260]
* CBLC (116482918): E3 ubiquitin-protein ligase CBL-C isoform X1 [K22518; EC 2.3.2.27]
* CYTH1 (116482940): cytohesin-1 isoform X1 [K18441]
* GRK5 (116482945): G protein-coupled receptor kinase 5 isoform X1 [K08291; EC 2.7.11.16]
* RAB11FIP2 (116483033): rab11 family-interacting protein 2 isoform X2 [K12484]
* EPN2 (116483088): epsin-2 isoform X1 [K12471]
* PSD4 (116483334): PH and SEC7 domain-containing protein 4 [K12494]
* CHMP6 (116483373): charged multivesicular body protein 6 isoform X1 [K12195]
* SH3GL1 (116483542): endophilin-A2 isoform X1 [K11247]
* HGS (116483649): hepatocyte growth factor-regulated tyrosine kinase substrate isoform X1 [K12182]
* STAMBP (116483853): STAM-binding protein isoform X1 [K11866; EC 3.4.19.12]
* RAB11FIP5 (116484100): rab11 family-interacting protein 5 isoform X1 [K12484]
* PSD (116484313): PH and SEC7 domain-containing protein 1 isoform X1 [K12494]
* GBF1 (116484466): Golgi-specific brefeldin A-resistance guanine nucleotide exchange factor 1 isoform X1 [K18443]
* 116484636: putative charged multivesicular body protein 4B-like protein CHMP4BP1 [K12194]
* ARF6 (116484825): ADP-ribosylation factor 6 [K07941]
* SNX6 (116484867): sorting nexin-6 isoform X1 [K17920]
* CHMP4A (116484969): charged multivesicular body protein 4a [K12194]
* AGAP1 (116809852): arf-GAP with GTPase, ANK repeat and PH domain-containing protein 1 isoform X1 [K12491]
* ARPC2 (116810309): actin-related protein 2/3 complex subunit 2 [K05758]
* CXCR1 (116810311): C-X-C chemokine receptor type 1 [K04175]
* CXCR2 (116810312): C-X-C chemokine receptor type 2 [K05050]
* WIPF1 (116810641): WAS/WASL-interacting protein family member 1 [K19475]
* 116810665: C-X-C chemokine receptor type 1 [K04175]
* WIPF3 (116810685): WAS/WASL-interacting protein family member 3 [K19475]
* STAM2 (116810799): signal transducing adapter molecule 2 isoform X1 [K04705]
* CYTH3 (116810863): cytohesin-3 [K18441]
* SMURF1 (116810891): E3 ubiquitin-protein ligase SMURF1 isoform X1 [K04678; EC 2.3.2.26]
* ARPC1B (116810894): actin-related protein 2/3 complex subunit 1B [K05757]
* ARPC1A (116810895): actin-related protein 2/3 complex subunit 1A [K05757]
* 116811353: LOW QUALITY PROTEIN: AP-2 complex subunit beta-like [K11825]
* VPS37D (116811679): vacuolar protein sorting-associated protein 37D [K12185]
* IQSEC2 (116811710): IQ motif and SEC7 domain-containing protein 2 isoform X1 [K12495]
* SNX12 (116811771): sorting nexin-12 [K17918]
* SH3KBP1 (116812283): SH3 domain-containing kinase-binding protein 1 [K12470]
* EGFR (116812436): epidermal growth factor receptor [K04361; EC 2.7.10.1]
* 116812531: amphiphysin isoform X1 [K12562]
* ACAP3 (116812772): arf-GAP with coiled-coil, ANK repeat and PH domain-containing protein 3 isoform X1 [K12489]
* PRKCZ (116812799): protein kinase C zeta type isoform X1 [K18952; EC 2.7.11.13]
* CAPZB (116813013): F-actin-capping protein subunit beta isoform X4 [K10365]
* CDC42 (116813051): cell division control protein 42 homolog isoform X2 [K04393]
* ASAP3 (116813062): arf-GAP with SH3 domain, ANK repeat and PH domain-containing protein 3 isoform X3 [K12488]
* LDLRAP1 (116813095): low density lipoprotein receptor adapter protein 1 isoform X1 [K12474]
* ARFGEF1 (116813216): brefeldin A-inhibited guanine nucleotide-exchange protein 1 isoform X1 [K18442]
* CHMP4C (116813363): charged multivesicular body protein 4c [K24782]
* WWP1 (116813379): NEDD4-like E3 ubiquitin-protein ligase WWP1 isoform X1 [K05633; EC 2.3.2.26]
* WASHC5 (116813582): WASH complex subunit 5 isoform X1 [K18464]
* ASAP1 (116813594): arf-GAP with SH3 domain, ANK repeat and PH domain-containing protein 1 isoform X1 [K12488]
* CAV1 (116814268): caveolin-1 isoform X1 [K06278]
* CAV2 (116814269): caveolin-2 isoform X1 [K12958]
* CAPZA2 (116814275): F-actin-capping protein subunit alpha-2 [K10364]
* WASL (116814303): actin nucleation-promoting factor WASL isoform X1 [K23612]
* ARF5 (116814314): ADP-ribosylation factor 5 [K07940]
* AGAP3 (116814543): arf-GAP with GTPase, ANK repeat and PH domain-containing protein 3 isoform X1 [K12491]
* ACTR3B (116814563): actin-related protein 3B isoform X1 [K18584]

## Compounds on the reference map, across all species
GDP; GTP; 1-Phosphatidyl-1D-myo-inositol 3-phosphate; 1-Phosphatidyl-D-myo-inositol 4,5-bisphosphate; Phosphatidylinositol-3,4,5-trisphosphate; 1-Phosphatidyl-1D-myo-inositol 3,5-bisphosphate

## Related pathways
* Cytokine-cytokine receptor interaction; Phosphatidylinositol signaling system; SNARE interactions in vesicular transport; Lysosome; TGF-beta signaling pathway
